Transport in Mycobacterium rutilum DSM 45405
Subsystem of EMBL GEMs Mycobacterium rutilum DSM 45405, a genome-scale metabolic model of Mycobacterium rutilum DSM 45405. It holds 72 reactions and 71 genes.
The model file names no subsystems; reactions are grouped by the subsystem or pathway that their identifiers have in BiGG, VMH, KEGG or MetaCyc, so a group may be only a fragment of its pathway.

reaction | equation | compartment | EC | gene rule | PMID
2PGLYCt6: 2 Phosphoglycolate transport inout via proton symport | H+ [extracellular space] + 2-Phosphoglycolate [extracellular space] <=> 2-Phosphoglycolate [cytosol] + H+ [cytosol] | several | - | - | -
ABTt_1: L arabinitol transport via passive diffusion | L Arabinitol [extracellular space] <=> L Arabinitol [cytosol] | several | - | - | -
ACYSBMNt | Acetyl-cystine-bimane [cytosol] <=> Acetyl-cystine-bimane [extracellular space] | several | - | - | -
ADNt2: Adenosine transport in via proton symport | Adenosine [extracellular space] + H+ [extracellular space] => Adenosine [cytosol] + H+ [cytosol] | several | - | WP_083408538.1 | -
BMNt | Bimane [cytosol] <=> Bimane [extracellular space] | several | - | - | -
BUTSabc: Butanesulfonate transport via ABC system | ATP [cytosol] + H2O [cytosol] + Butanesulfonate [extracellular space] => ADP [cytosol] + H+ [cytosol] + Phosphate [cytosol] + Butanesulfonate [cytosol] | several | - | - | -
CAt4: Calcium transport inout via proton antiporter | Calcium [cytosol] + H+ [extracellular space] <=> H+ [cytosol] + Calcium [extracellular space] | several | - | - | -
CD2abc1: Cadmium transport out via ABC system | ATP [cytosol] + Cadmium [cytosol] + H2O [cytosol] => ADP [cytosol] + H+ [cytosol] + Phosphate [cytosol] + Cadmium [extracellular space] | several | 3.6.3.46 | WP_083406471.1 | -
CD2t4: Cadminum transport out via antiport | Cadmium [cytosol] + H+ [extracellular space] + Potassium [extracellular space] => H+ [cytosol] + Potassium [cytosol] + Cadmium [extracellular space] | several | - | WP_083405994.1 | -
CHLabc: Choline transport via ABC system | ATP [cytosol] + H2O [cytosol] + Choline [extracellular space] => ADP [cytosol] + Choline [cytosol] + H+ [cytosol] + Phosphate [cytosol] | several | - | WP_083406822.1 and WP_083406823.1 and WP_083406824.1 and WP_083410404.1 | -
COBALTt5: Cobalt (Co+2) transport via diffusion (extracellular to cytoplasm) | Co2+ [cytosol] <=> Co2+ [extracellular space] | several | - | WP_083407786.1 | -
CRNabc: L-carnitine transport via ABC system | ATP [cytosol] + H2O [cytosol] + L-Carnitine [extracellular space] => ADP [cytosol] + L-Carnitine [cytosol] + H+ [cytosol] + Phosphate [cytosol] | several | - | WP_083406822.1 and WP_083406823.1 and WP_083406824.1 and WP_083410404.1 | -
CSNt2: Cytosine transport in via proton symport | Cytosine [extracellular space] + H+ [extracellular space] => Cytosine [cytosol] + H+ [cytosol] | several | - | WP_083407272.1 or WP_083408538.1 | -
CTBTabc: Crotonobetaine transport in via ABC system | ATP [cytosol] + H2O [cytosol] + Crotonobetaine [extracellular space] => ADP [cytosol] + Crotonobetaine [cytosol] + H+ [cytosol] + Phosphate [cytosol] | several | - | - | -
DALAt2r: D-alanine transport via proton symport | D-Alanine [extracellular space] + H+ [extracellular space] <=> D-Alanine [cytosol] + H+ [cytosol] | several | - | WP_083409585.1 | -
ETHSabc: Ethanesulfonate transport via ABC system | ATP [cytosol] + H2O [cytosol] + Ethanesulfonate [extracellular space] => ADP [cytosol] + H+ [cytosol] + Phosphate [cytosol] + Ethanesulfonate [cytosol] | several | - | - | -
FE2abc: Iron (II) transport via ABC system | ATP [cytosol] + H2O [cytosol] + Fe2+ [extracellular space] => ADP [cytosol] + Fe2+ [cytosol] + H+ [cytosol] + Phosphate [cytosol] | several | - | WP_083408171.1 or (WP_083408225.1 and WP_083408226.1) | -
FE3abc: Iron (III) transport via ABC system | ATP [cytosol] + H2O [cytosol] + Fe3+ [extracellular space] => ADP [cytosol] + Fe3+ [cytosol] + H+ [cytosol] + Phosphate [cytosol] | several | 3.6.3.30 | WP_083408225.1 and WP_083408226.1 | -
FOLt: Folate transport via proton simport | H+ [extracellular space] + Folate [extracellular space] <=> H+ [cytosol] + Folate [cytosol] | several | - | - | -
FORt2: Formate transport in via proton symport | Formate [extracellular space] + H+ [extracellular space] => Formate [cytosol] + H+ [cytosol] | several | - | WP_083407586.1 | -
FRUt3: D-fructose transport in via proton symport (periplasm) | D-Fructose [periplasm] + H+ [periplasm] => D-Fructose [cytosol] + H+ [cytosol] | several | - | WP_083408435.1 | -
FUMt2r: Fumarate reversible transport via symport | Fumarate [extracellular space] + H+ [extracellular space] <=> Fumarate [cytosol] + H+ [cytosol] | several | - | WP_083407605.1 | -
GLCabc: D-glucose transport via ABC system | ATP [cytosol] + H2O [cytosol] + D-Glucose [extracellular space] => ADP [cytosol] + D-Glucose [cytosol] + H+ [cytosol] + Phosphate [cytosol] | several | 3.6.3.17 | WP_083407782.1 and WP_083407783.1 and WP_083407784.1 | -
GLCNt2r: D-gluconate transport via proton symport, reversible | D-Gluconate [extracellular space] + H+ [extracellular space] <=> D-Gluconate [cytosol] + H+ [cytosol] | several | - | WP_083406393.1 | -
GLNabc: L-glutamine transport via ABC system | ATP [cytosol] + H2O [cytosol] + L-Glutamine [extracellular space] => ADP [cytosol] + L-Glutamine [cytosol] + H+ [cytosol] + Phosphate [cytosol] | several | 3.6.3.21 | (WP_083407590.1 and WP_083408914.1 and WP_083408916.1) or (WP_083405956.1 and WP_083409275.1 and WP_083409277.1 and WP_083409278.1) | -
GLUabc: L-glutamate transport via ABC system | ATP [cytosol] + H2O [cytosol] + L-Glutamate [extracellular space] => ADP [cytosol] + L-Glutamate [cytosol] + H+ [cytosol] + Phosphate [cytosol] | several | 3.6.3.21 | WP_083408914.1 and WP_083410517.1 | -
GLYBabc: Glycine betaine transport via ABC system | ATP [cytosol] + H2O [cytosol] + Glycine betaine [extracellular space] => ADP [cytosol] + Glycine betaine [cytosol] + H+ [cytosol] + Phosphate [cytosol] | several | - | WP_083406822.1 and WP_083406823.1 and WP_083406824.1 and WP_083410404.1 | -
GLYBt2r: Glycine betaine transport via proton symport, reversible | Glycine betaine [extracellular space] + H+ [extracellular space] <=> Glycine betaine [cytosol] + H+ [cytosol] | several | - | WP_083409890.1 | -
HDCAt2pp: Hexadecanoate transport via proton symport | H+ [periplasm] + Hexadecanoate (n-C16:0) [periplasm] => H+ [cytosol] + Hexadecanoate (n-C16:0) [cytosol] | several | - | WP_083410227.1 | -
HEXSabc: Hexanesulfonate transport via ABC system | ATP [cytosol] + H2O [cytosol] + Hexanesulfonate [extracellular space] => ADP [cytosol] + H+ [cytosol] + Phosphate [cytosol] + Hexanesulfonate [cytosol] | several | - | - | -
HGt: Mercury transport | Hg2+ [extracellular space] <=> Hg2+ [cytosol] | several | - | WP_083407819.1 | -
HISt2r: L histidine reversible transport via proton symport | H+ [extracellular space] + L-Histidine [extracellular space] <=> H+ [cytosol] + L-Histidine [cytosol] | several | - | WP_083406423.1 or WP_083409369.1 | -
INSt2: Inosine transport in via proton symport | H+ [extracellular space] + Inosine [extracellular space] => H+ [cytosol] + Inosine [cytosol] | several | - | WP_083408538.1 | -
INSTt2: Inositol transport in via proton symport | H+ [extracellular space] + Myo-Inositol [extracellular space] <=> H+ [cytosol] + Myo-Inositol [cytosol] | several | - | WP_083407405.1 or WP_083409987.1 | -
ISTNTabc: Isethionate transport via ABC system | ATP [cytosol] + H2O [cytosol] + Isethionate [extracellular space] => ADP [cytosol] + H+ [cytosol] + Phosphate [cytosol] + Isethionate [cytosol] | several | - | - | -
Kt1: Potassium transport via uniport (facilitated diffusion) | Potassium [extracellular space] => Potassium [cytosol] | several | - | WP_083409856.1 | -
LYSt3r: L lysine transport out via proton antiport reversible | L-Lysine [cytosol] + H+ [extracellular space] => H+ [cytosol] + L-Lysine [extracellular space] | several | - | WP_083410719.1 | -
MAL_Dt2: D malate transport in via proton symport | H+ [extracellular space] + D-Malate [extracellular space] => H+ [cytosol] + D-Malate [cytosol] | several | - | - | -
MALt10: Malate HNa lactate antiporter | L-Lactate [cytosol] + Sodium [cytosol] + 2 H+ [extracellular space] + L-Malate [extracellular space] => 2 H+ [cytosol] + L-Malate [cytosol] + L-Lactate [extracellular space] + Sodium [extracellular space] | several | - | WP_083405426.1 | -
MALt2r: L malate reversible transport via proton symport | H+ [extracellular space] + L-Malate [extracellular space] <=> H+ [cytosol] + L-Malate [cytosol] | several | - | WP_083407605.1 | -
MALTabc: Maltose transport via ABC system | ATP [cytosol] + H2O [cytosol] + Maltose [extracellular space] => ADP [cytosol] + H+ [cytosol] + Maltose [cytosol] + Phosphate [cytosol] | several | 3.6.3.19 | WP_083407782.1 and WP_083407783.1 and WP_083407784.1 | -
MALTHPabc | ATP [cytosol] + H2O [cytosol] + Maltoheptaose [extracellular space] => ADP [cytosol] + H+ [cytosol] + Maltoheptaose [cytosol] + Phosphate [cytosol] | several | - | WP_083407782.1 and WP_083407783.1 and WP_083407784.1 | -
MALTTRabc: Maltotriose transport via ABC system | ATP [cytosol] + H2O [cytosol] + Maltotriose [extracellular space] => ADP [cytosol] + H+ [cytosol] + Maltotriose [cytosol] + Phosphate [cytosol] | several | 3.6.3 | - | -
METabc: L-methionine transport via ABC system | ATP [cytosol] + H2O [cytosol] + L-Methionine [extracellular space] => ADP [cytosol] + H+ [cytosol] + L-Methionine [cytosol] + Phosphate [cytosol] | several | - | WP_083405564.1 and WP_083405565.1 and WP_083410238.1 | -
MGt5: Magnesium transport in/out via permease (no H+) | Magnesium [extracellular space] => Magnesium [cytosol] | several | - | WP_083407777.1 or WP_083407786.1 or WP_083410232.1 | -
MNt2: Manganese transport in via proton symport | H+ [extracellular space] + Mn2+ [extracellular space] => H+ [cytosol] + Mn2+ [cytosol] | several | - | WP_083410482.1 | -
MOBDabc: Molybdate transport via ABC system | ATP [cytosol] + H2O [cytosol] + Molybdate [extracellular space] => ADP [cytosol] + H+ [cytosol] + Molybdate [cytosol] + Phosphate [cytosol] | several | 3.6.3.29 | - | -
NAt3_2: Sodium proton antiporter (H:NA is 2) | Sodium [cytosol] + 2 H+ [extracellular space] => 2 H+ [cytosol] + Sodium [extracellular space] | several | - | WP_083409232.1 | -
OAO5t3pp: O-antigen unit (O5) translocase | H+ [periplasm] + Undecaprenyl diphosphate galactose-rhamnose-mannose-abequose-acetyl [cytosol] => H+ [cytosol] + Undecaprenyl diphosphate galactose-rhamnose-mannose-abequose-acetyl [periplasm] | several | - | - | -
OAO5t3ex: O-antigen unit (O5) translocase | Undecaprenyl diphosphate galactose-rhamnose-mannose-abequose-acetyl [periplasm] => Undecaprenyl diphosphate galactose-rhamnose-mannose-abequose-acetyl [extracellular space] | several | - | - | -
PDIMAT: Pdima translocase | Phthiocerol dimycocerosate A (Mtb) [cytosol] => Phthiocerol dimycocerosate A (Mtb) [extracellular space] | several | - | WP_083409045.1 | -
PIabc: Phosphate transport via ABC system | ATP [cytosol] + H2O [cytosol] + Phosphate [extracellular space] => ADP [cytosol] + H+ [cytosol] + 2 Phosphate [cytosol] | several | 3.6.3.27 | WP_083407218.1 | -
PROabc: L-proline transport via ABC system | ATP [cytosol] + H2O [cytosol] + L-Proline [extracellular space] => ADP [cytosol] + H+ [cytosol] + Phosphate [cytosol] + L-Proline [cytosol] | several | - | WP_083406822.1 and WP_083406823.1 and WP_083406824.1 and WP_083410404.1 | -
RIBabc: D-ribose transport via ABC system | ATP [cytosol] + H2O [cytosol] + D-Ribose [extracellular space] => ADP [cytosol] + H+ [cytosol] + Phosphate [cytosol] + D-Ribose [cytosol] | several | 3.6.3.17 | (WP_083407782.1 and WP_083407783.1 and WP_083407784.1) or (WP_083410001.1 and WP_083410002.1 and WP_083410003.1 and WP_083410004.1) | -
SKMt2 | H+ [extracellular space] + Shikimate [extracellular space] <=> H+ [cytosol] + Shikimate [cytosol] | several | - | WP_083407954.1 | -
SO4t2: Sulfate transport in via proton symport | H+ [extracellular space] + Sulfate [extracellular space] => H+ [cytosol] + Sulfate [cytosol] | several | - | WP_083406560.1 | -
St: Sulfur diffusion | Sulfur [extracellular space] <=> Sulfur [cytosol] | several | - | none (spontaneous) | -
SULAabc: Sulfoacetate transport via ABC system | ATP [cytosol] + H2O [cytosol] + Sulfoacetate [extracellular space] => ADP [cytosol] + H+ [cytosol] + Phosphate [cytosol] + Sulfoacetate [cytosol] | several | - | - | -
SULabc: Sulfate transport via ABC system | ATP [cytosol] + H2O [cytosol] + Sulfate [extracellular space] => ADP [cytosol] + H+ [cytosol] + Phosphate [cytosol] + Sulfate [cytosol] | several | 3.6.3.25 | WP_083408211.1 and WP_083408212.1 and WP_083408213.1 and WP_083408214.1 | -
TARTRt7: Tartrate/succinate antiporter | Succinate [cytosol] + L-tartrate [extracellular space] <=> L-tartrate [cytosol] + Succinate [extracellular space] | several | - | - | -
TAURabc: Taurine transport via ABC system | ATP [cytosol] + H2O [cytosol] + Taurine [extracellular space] => ADP [cytosol] + H+ [cytosol] + Phosphate [cytosol] + Taurine [cytosol] | several | 3.6.3.36 | WP_083406613.1 and WP_083406614.1 and WP_083406615.1 | -
THRt2r: L threonine reversible transport via proton symport | H+ [extracellular space] + L-Threonine [extracellular space] <=> H+ [cytosol] + L-Threonine [cytosol] | several | - | WP_083408575.1 | -
TREabc: Trehalose  transport via ABC system | ATP [cytosol] + H2O [cytosol] + Trehalose [extracellular space] => ADP [cytosol] + H+ [cytosol] + Phosphate [cytosol] + Trehalose [cytosol] | several | - | WP_083407782.1 and WP_083407783.1 and WP_083407784.1 | -
TSULabc: Thiosulfate transport via ABC system | ATP [cytosol] + H2O [cytosol] + Thiosulfate [extracellular space] => ADP [cytosol] + H+ [cytosol] + Phosphate [cytosol] + Thiosulfate [cytosol] | several | 3.6.3.25 | WP_083408211.1 and WP_083408212.1 and WP_083408213.1 and WP_083408214.1 | -
URAt2: Uracil transport in via proton symport | H+ [extracellular space] + Uracil [extracellular space] => H+ [cytosol] + Uracil [cytosol] | several | - | WP_083405944.1 | -
URATEt_1: Urate permease | H+ [extracellular space] + Urate [extracellular space] <=> H+ [cytosol] + Urate [cytosol] | several | - | - | -
XYLabc: D-xylose transport via ABC system | ATP [cytosol] + H2O [cytosol] + D-Xylose [extracellular space] => ADP [cytosol] + H+ [cytosol] + Phosphate [cytosol] + D-Xylose [cytosol] | several | - | (WP_083407782.1 and WP_083407783.1 and WP_083407784.1) or (WP_083410005.1 and WP_083410006.1 and WP_083410871.1) | -
XYLt2: D-xylose transport in via proton symport | H+ [extracellular space] + D-Xylose [extracellular space] => H+ [cytosol] + D-Xylose [cytosol] | several | - | WP_083407405.1 | -
Cuabc: Copper transport via ABC system | ATP [cytosol] + H2O [cytosol] + Cu2+ [extracellular space] => ADP [cytosol] + Cu2+ [cytosol] + H+ [cytosol] + Phosphate [cytosol] | several | 3.6.3.4 | WP_083410556.1 | -
Cut1: Copper export via ATPase | ATP [cytosol] + Cu2+ [cytosol] + H2O [cytosol] => ADP [cytosol] + H+ [cytosol] + Phosphate [cytosol] + Cu2+ [extracellular space] | several | 3.6.3.4 | WP_083407572.1 or WP_083408126.1 or WP_083410556.1 | -
ZN2t4: Zinc transport out via antiport | Zinc [cytosol] + H+ [extracellular space] + Potassium [extracellular space] => H+ [cytosol] + Potassium [cytosol] + Zinc [extracellular space] | several | - | WP_083405994.1 | -
ZNabc: Zinc transport via ABC system | ATP [cytosol] + H2O [cytosol] + Zinc [extracellular space] => ADP [cytosol] + H+ [cytosol] + Phosphate [cytosol] + Zinc [cytosol] | several | 3.6.3.5 | WP_083407013.1 and WP_083407015.1 and WP_083408855.1 | -